Interleukin-1 beta (Il1b, UniProt Q2M4J6)

Organism: Mus musculus

Regulation:
hypoxia-inducible factor-1α activates (+) Interleukin-1 beta

Function:
Potent proinflammatory cytokine. Initially discovered as the major endogenous pyrogen, induces prostaglandin synthesis, neutrophil influx and activation, T-cell activation and cytokine production, B-cell activation and antibody production, and fibroblast proliferation and collagen production. Promotes Th17 differentiation of T-cells. Synergizes with IL12/interleukin-12 to induce IFNG synthesis from T-helper 1 (Th1) cells.